Organism: Tripterygium wilfordii
Source: MapMan bin assignment (PLAZA 5.0)

Genes assigned to this bin (4):
TWI59G0451, TWI31G0281, TWI38G1966, TWI38G1567

MapMan bin: Photosynthesis > CAM/C4 photosynthesis > phosphoenolpyruvate (PEP) carboxylase activity > PEP carboxylase
Identifier: 1.4.1.1
Parent bin: Photosynthesis > CAM/C4 photosynthesis > phosphoenolpyruvate (PEP) carboxylase activity
